Gemmobacter-aquarius (paromita98/RECONSTRUCTION-OF-GENOME-SCALE-METABOLIC-MODEL): heterolactic fermentation
Organism: Paragemmobacter aquarius
50 reactions and 13 genes.

- D-Glucose + ATP → H+ + ADP + D-glucose-6-phosphate in the cytosol. ATP:D-glucose 6-phosphotransferase (EC 2.7.1.1, 2.7.1.2), no gene assigned. KEGG R00299; MetaNetX MNXR100612.
- D-glucose-6-phosphate ⇌ D-fructose-6-phosphate in the cytosol. D-glucose-6-phosphate aldose-ketose-isomerase (EC 5.3.1.9), encoded by NZ_CP028918_1_1829384_1827819. KEGG R00771; MetaNetX MNXR106678.
- beta-D-Glucose 6-phosphate ⇌ D-fructose-6-phosphate in the cytosol. beta-D-Glucose 6-phosphate ketol-isomerase (EC 5.3.1.9), encoded by NZ_CP028918_1_1829384_1827819.
- NADP + D-glucose-6-phosphate ⇌ H+ + NADPH + 6-phospho-D-glucono-1-5-lactone in the cytosol. D-glucose-6-phosphate:NADP+ 1-oxidoreductase (EC 1.1.1.49), encoded by NZ_CP028918_1_1831538_1830111. KEGG R00835; MetaNetX MNXR99907.
- NADP + beta-D-Glucose 6-phosphate ⇌ H+ + NADPH + 6-phospho-D-glucono-1-5-lactone in the cytosol. beta-D-Glucose-6-phosphate:NADP+ 1-oxoreductase (EC 1.1.1.49), encoded by NZ_CP028918_1_1831538_1830111. KEGG R02736; MetaNetX MNXR99903.
- NADP + 6-O-phosphonato-alpha-D-glucopyranose ⇌ H+ + NADPH + 6-phospho-D-glucono-1-5-lactone in the cytosol. D-glucose-6-phosphate:NADP+ 1-oxidoreductase (EC 1.1.1.49), encoded by NZ_CP028918_1_1831538_1830111.
- D-glucose-6-phosphate ⇌ beta-D-Glucose 6-phosphate in the cytosol. alpha-D-Glucose 6-phosphate ketol-isomerase (EC 5.3.1.9), encoded by NZ_CP028918_1_1829384_1827819.
- 2-Phospho-D-glycerate ⇌ H2O + Phosphoenolpyruvate in the cytosol. 2-phospho-D-glycerate hydro-lyase (phosphoenolpyruvate-forming) (EC 4.2.1.11), encoded by NZ_CP028918_1_2236791_2238062. KEGG R00658; MetaNetX MNXR97932.
- H+ + ADP + Phosphoenolpyruvate → Pyruvate + ATP in the cytosol. ATP:pyruvate 2-O-phosphotransferase (EC 2.7.1.40), encoded by NZ_CP028918_1_3354688_3356082. KEGG R00200; MetaNetX MNXR103371.
- NAD + D-Lactate ⇌ H+ + Pyruvate + NADH in the cytosol. (R)-Lactate:NAD+ oxidoreductase (EC 1.1.1.28), no gene assigned. KEGG R00704; MetaNetX MNXR101037.
- H+ + Phosphoenolpyruvate + GDP → Pyruvate + GTP in the cytosol. GTP:pyruvate 2-O-phosphotransferase (EC 2.7.1.40), encoded by NZ_CP028918_1_3354688_3356082. KEGG R00430; MetaNetX MNXR100460.
- H+ + Phosphoenolpyruvate + CDP → Pyruvate + CTP in the cytosol. CTP:pyruvate 2-O-phosphotransferase (EC 2.7.1.40), encoded by NZ_CP028918_1_3354688_3356082. KEGG R00572; MetaNetX MNXR103373.
- H+ + UDP + Phosphoenolpyruvate → Pyruvate + UTP in the cytosol. UTP:pyruvate 2-O-phosphotransferase (EC 2.7.1.40), encoded by NZ_CP028918_1_3354688_3356082. KEGG R00659; MetaNetX MNXR103372.
- H+ + Phosphoenolpyruvate + IDP → Pyruvate + ITP in the cytosol. ITP:pyruvate 2-O-phosphotransferase (EC 2.7.1.40), encoded by NZ_CP028918_1_3354688_3356082. KEGG R00724; MetaNetX MNXR103374.
- H+ + Phosphoenolpyruvate + dADP → Pyruvate + dATP in the cytosol. dATP:pyruvate 2-O-phosphotransferase (EC 2.7.1.40), encoded by NZ_CP028918_1_3354688_3356082. KEGG R01138; MetaNetX MNXR97145.
- H+ + Phosphoenolpyruvate + dGDP → Pyruvate + dGTP in the cytosol. dGTP:pyruvate 2-O-phosphotransferase (EC 2.7.1.40), encoded by NZ_CP028918_1_3354688_3356082. KEGG R01858; MetaNetX MNXR95613.
- H+ + Phosphoenolpyruvate + NDP → Pyruvate + NTP in the cytosol. NTP:pyruvate O2-phosphotransferase (EC 2.7.1.40), encoded by NZ_CP028918_1_3354688_3356082. KEGG R02320; MetaNetX MNXR107441.
- NAD + Ethanol ⇌ H+ + NADH + Acetaldehyde in the cytosol. Ethanol:NAD+ oxidoreductase (EC 1.1.1.1), no gene assigned. KEGG R00754; MetaNetX MNXR95725.
- NAD + CoA + Acetaldehyde ⇌ H+ + NADH + Acetyl-CoA in the cytosol. acetaldehyde:NAD+ oxidoreductase (CoA-acetylating) (EC 1.2.1.10), no gene assigned. KEGG R00228; MetaNetX MNXR95210.
- Phosphate + Acetyl-CoA ⇌ CoA + Acetylphosphate in the cytosol. acetyl-CoA:phosphate acetyltransferase (EC 2.3.1.8), no gene assigned. KEGG R00230; MetaNetX MNXR103319.
- ATP + D-Fructose → H+ + ADP + D-fructose-6-phosphate in the cytosol. ATP:D-fructose 6-phosphotransferase (EC 2.7.1.4), no gene assigned. KEGG R00760; MetaNetX MNXR106668.
- NAD + Glycerol ⇌ H+ + NADH + D-Glyceraldehyde in the cytosol. Glycerol:NAD+ oxidoreductase (EC 1.1.1.21, 1.1.1.139), encoded by NZ_CP028918_1_2975306_2974503. KEGG R01036; MetaNetX MNXR95709.
- Phosphate + NAD + Glyceraldehyde3-phosphate ⇌ H+ + NADH + 1,3-Bisphospho-D-glycerate in the cytosol. D-Glyceraldehyde-3-phosphate:NAD+ oxidoreductase(phosphorylating) (EC 1.2.1.12), encoded by NZ_CP028918_1_1634859_1633861 or NZ_CP028918_1_1636116_1635121 or NZ_CP028918_1_191652_190681 or NZ_CP028918_1_2988069_2987092. KEGG R01061; MetaNetX MNXR100040.
- ATP + 3-Phosphoglycerate ⇌ ADP + 1,3-Bisphospho-D-glycerate in the cytosol. ATP:3-phospho-D-glycerate 1-phosphotransferase (EC 2.7.2.3), encoded by NZ_CP028918_1_2244427_2245563. KEGG R01512; MetaNetX MNXR102538.
- NAD + CoA + Butanal ⇌ H+ + NADH + Butyryl-CoA in the cytosol. butanal:NAD+ oxidoreductase (CoA-acylating) (EC 1.2.1.10), no gene assigned. KEGG R01172; MetaNetX MNXR96320.
- H2O + DPG → Phosphate + 2 H+ + 3-Phosphoglycerate in the cytosol. 2,3-bisphospho-D-glycerate 2-phosphohydrolase (EC 5.4.2.11, 3.1.3.13), no gene assigned.
- 2-Phospho-D-glycerate ⇌ 3-Phosphoglycerate in the cytosol. 2-Phospho-D-glycerate 2,3-phosphomutase (EC 5.4.2.12), encoded by NZ_CP028918_1_232862_234373. KEGG R01518; MetaNetX MNXR102547.
- D-Ribulose5-phosphate ⇌ D-Xylulose5-phosphate in the cytosol. D-Ribulose-5-phosphate 3-epimerase (EC 5.1.3.1), encoded by NZ_CP028918_1_1710862_1710197. KEGG R01529; MetaNetX MNXR104083.
- beta-D-Glucose + ATP → H+ + ADP + beta-D-Glucose 6-phosphate in the cytosol. ATP:beta-D-glucose 6-phosphotransferase (EC 2.7.1.1, 2.7.1.2), no gene assigned. KEGG R01600; MetaNetX MNXR107081.
- NAD + Retinol ⇌ H+ + NADH + Retinal in the cytosol. Retinol:NAD+ oxidoreductase (EC 1.1.1.105), encoded by NZ_CP028918_1_379807_379010. KEGG R02124; MetaNetX MNXR103439.
- H+ + NADH + Propanal ⇌ NAD + Optal in the cytosol. Propane-1,3-diol:NAD+ 1-oxidoreductase (EC 1.1.1.1), no gene assigned. KEGG R02377; MetaNetX MNXR95727.
- NAD + 2-phenylethanol ⇌ H+ + NADH + alpha-Tolualdehyde in the cytosol. Phenylethylalcohol:NAD+ oxidoreductase (EC 1.1.1.1), no gene assigned. KEGG R02611; MetaNetX MNXR95722.
- 3-Phospho-D-erythronate ⇌ H2O + Phosphoenol-4-deoxy-3-tetrulosonate in the cytosol. 3-Phospho-D-erythronate hydro-lyase (EC 4.2.1.11), encoded by NZ_CP028918_1_2236791_2238062. KEGG R04206; MetaNetX MNXR108733.
- NAD + Tyrosol ⇌ H+ + NADH + 4-Hydroxyphenylacetaldehyde in the cytosol. 4-Hydroxyphenylethanol:NAD+ oxidoreductase (EC 1.1.1.1), no gene assigned. KEGG R04304; MetaNetX MNXR108795.
- NAD + 5beta-Cholestane-3alpha,7alpha,26-triol ⇌ H+ + NADH + 3alpha,7alpha-Dihydroxy-5beta-cholestan-26-al in the cytosol. rxn03282 (EC 1.1.1.1), no gene assigned. KEGG R04805; MetaNetX MNXR109129.
- NAD + 3,4-Dihydroxyphenylethyleneglycol ⇌ H+ + NADH + 3,4-Dihydroxymandelaldehyde in the cytosol. 3,4-Dihydroxyphenylethyleneglycol:NAD+ oxidoreductase (EC 1.1.1.1), no gene assigned. KEGG R04880; MetaNetX MNXR94833.
- NAD + Isoamyl alcohol ⇌ H+ + NADH + 3-Methylbutanal in the cytosol. 3-Methylbutanol:NAD(P) oxidoreductase (EC 1.1.1.1), no gene assigned. MetaNetX MNXR95720.
- NAD + 1-Naphthalenemethanol ⇌ H+ + NADH + 1-Naphthaldehyde in the cytosol. 1-hydroxymethylnaphthalene:NAD+ oxidoreductase (EC 1.1.1.1), no gene assigned. KEGG R06917; MetaNetX MNXR110642.
- NAD + (2-Naphthyl)methanol ⇌ H+ + NADH + 2-Naphthaldehyde in the cytosol. (2-naphthyl)methanol:NAD+ oxidoreductase (EC 1.1.1.1), no gene assigned. KEGG R06927; MetaNetX MNXR110652.
- H+ + NADH + Chloral hydrate → H2O + NAD + Trichloroethanol in the cytosol. Trichloroethanol:NAD+ oxidoreductase (EC 1.1.1.1), no gene assigned. KEGG R07105; MetaNetX MNXR110813.
- H+ + NADH + Aldophosphamide ⇌ NAD + Alcophosphamide in the cytosol. alcophosphamide:NAD+ oxidoreductase (EC 1.1.1.1), no gene assigned. KEGG R08281; MetaNetX MNXR111836.
- NAD + 2-Phenyl-1,3-propanediol monocarbamate ⇌ H+ + NADH + 3-Carbamoyl-2-phenylpropionaldehyde in the cytosol. 2-phenyl-1,3-propanediol monocarbamate:NAD+ oxidoreductase (EC 1.1.1.1), no gene assigned. KEGG R08306; MetaNetX MNXR111858.
- NAD + 4-Hydroxy-5-phenyltetrahydro-1,3-oxazin-2-one ⇌ H+ + NADH + 5-Phenyl-1,3-oxazinane-2,4-dione in the cytosol. 4-hydroxy-5-phenyltetrahydro-1,3-oxazin-2-one:NAD+ oxidoreductase (EC 1.1.1.1), no gene assigned. KEGG R08310; MetaNetX MNXR111862.
- NAD + trans-3-Chloro-2-propene-1-ol ⇌ H+ + NADH + 3-Chloroallyl aldehyde in the cytosol. trans-3-Chloro-2-propene-1-ol:NAD+ oxidoreductase (EC 1.1.1.1), no gene assigned. KEGG R05233; MetaNetX MNXR109409.
- NAD + cis-3-Chloro-2-propene-1-ol ⇌ H+ + NADH + cis-3-Chloroallyl aldehyde in the cytosol. cis-3-Chloro-2-propene-1-ol:NAD+ oxidoreductase (EC 1.1.1.1), no gene assigned. KEGG R05234; MetaNetX MNXR109410.
- ATP + D-Fructose → H+ + ADP + 6-O-phosphonato-beta-D-fructofuranose in the cytosol. ATP:D-fructose 6-phosphotransferase (EC 2.7.1.4), no gene assigned.
- 6-O-phosphonato-alpha-D-glucopyranose ⇌ 6-O-phosphonato-beta-D-fructofuranose in the cytosol. alpha-D-Glucose 6-phosphate ketol-isomerase (EC 5.3.1.9), encoded by NZ_CP028918_1_1829384_1827819.
- ATP + ALPHA-D-GLUCOSE → H+ + ADP + 6-O-phosphonato-alpha-D-glucopyranose in the cytosol. ATP:alpha-D-glucose 6-phosphotransferase (EC 2.7.1.1, 2.7.1.2), no gene assigned.
- ATP + FRUCTOSE → H+ + ADP + 6-O-phosphonato-beta-D-fructofuranose in the cytosol. ATP:D-fructose 6-phosphotransferase (EC 2.7.1.4), no gene assigned.
- L-ribulose-5-phosphate ⇌ L-Xylulose 5-phosphate in the cytosol. Ribulose Phosphate 3 Epimerase (EC 5.1.3.1), encoded by NZ_CP028918_1_1710862_1710197.

Genes: NZ_CP028918_1_3354688_3356082, NZ_CP028918_1_2236791_2238062, NZ_CP028918_1_1829384_1827819, NZ_CP028918_1_1831538_1830111, NZ_CP028918_1_2975306_2974503, NZ_CP028918_1_1634859_1633861, NZ_CP028918_1_1636116_1635121, NZ_CP028918_1_191652_190681, NZ_CP028918_1_2988069_2987092, NZ_CP028918_1_2244427_2245563, NZ_CP028918_1_232862_234373, NZ_CP028918_1_1710862_1710197, NZ_CP028918_1_379807_379010